DUMP biosynthesis in Mycobacterium arosiense ATCC BAA-1401 = DSM 45069

Class: Pyrimidine metabolism. Proteins placed by automatic annotation (unreviewed entries).

Sub-pathway: dUMP from dCTP
Step 1 of 1: dCTP deaminase (dUMP-forming) (EC 3.5.4.30). Genes: dcd (BST14_24225, A0A1W9Z7D7)
  dCTP + 2 H2O = dUMP + NH4(+) + diphosphate [RHEA:19205]

Sub-pathway: dUMP from dCTP (dUTP route)
Step 2 of 2: dUTP diphosphatase (EC 3.6.1.23). Genes: dut (BST14_07020, A0A1W9ZM26)
  dUTP + H2O = dUMP + diphosphate + H(+) [RHEA:10248]
